Pyrimidine metabolism in Desulfosporosinus youngiae DSM 17734
Subsystem of EMBL GEMs Desulfosporosinus youngiae DSM 17734, a genome-scale metabolic model of Desulfosporosinus youngiae DSM 17734. It holds 3 reactions and 3 genes.
The model file names no subsystems; reactions are grouped by the subsystem or pathway that their identifiers have in BiGG, VMH, KEGG or MetaCyc, so a group may be only a fragment of its pathway.

1. DCMP deaminase, EC 3.5.4.12
   DCMP + H+ + H2O <-> DUMP + Ammonium  (cytosol)
   Genes: WP_042339172.1

2. Pyrimidine-nucleoside phosphorylase (cytosine), EC 2.4.2.2
   Cytosine + Alpha-D-Ribose 1-phosphate -> Cytidine + Phosphate  (cytosol)
   Genes: WP_007780085.1

3. Uridine kinase (ITP:Uridine), EC 2.7.1.48
   ITP + Uridine -> H+ + IDP + UMP  (cytosol)
   Genes: WP_042338659.1